A KEGG organism pathway
Organism: Pseudomonas imrae (Prokaryotes > Bacteria > other Gammaproteobacteria > Pseudomonas)
Genes are placed on KEGG's reference pathway by orthology. The organism may not use every step.
Only part of this genome's gene assignments is listed here.

[Reaction sequence 1 (genes listed for only part of it)]
1) L-Aspartate => 4-Phospho-L-aspartate. Reaction R00480.
2) 4-Phospho-L-aspartate => L-Aspartate 4-semialdehyde. L-Aspartate 4-semialdehyde + Orthophosphate + NADP+ <=> 4-Phospho-L-aspartate + NADPH + H+ (R02291, EC 1.2.1.11). Catalysed by aspartate-semialdehyde dehydrogenase: asd (OQ460_16525).
3) L-Aspartate 4-semialdehyde => (2S,4S)-4-Hydroxy-2,3,4,5-tetrahydrodipicolinate. Reaction R10147.
4) (2S,4S)-4-Hydroxy-2,3,4,5-tetrahydrodipicolinate => 2,3,4,5-Tetrahydrodipicolinate. 2,3,4,5-Tetrahydrodipicolinate + NAD+ + H2O <=> (2S,4S)-4-Hydroxy-2,3,4,5-tetrahydrodipicolinate + NADH + H+ (R04198, EC 1.17.1.8). Catalysed by 4-hydroxy-tetrahydrodipicolinate reductase: dapB (OQ460_04690). Alternatively: 2,3,4,5-Tetrahydrodipicolinate + NADP+ + H2O <=> (2S,4S)-4-Hydroxy-2,3,4,5-tetrahydrodipicolinate + NADPH + H+ (R04199, EC 1.17.1.8). Catalysed by 4-hydroxy-tetrahydrodipicolinate reductase: dapB.
5) 2,3,4,5-Tetrahydrodipicolinate => N-Succinyl-2-L-amino-6-oxoheptanedioate. Succinyl-CoA + 2,3,4,5-Tetrahydrodipicolinate + H2O <=> CoA + N-Succinyl-2-L-amino-6-oxoheptanedioate (R04365, EC 2.3.1.117). Catalysed by 2,3,4,5-tetrahydropyridine-2,6-dicarboxylate N-succinyltransferase: dapD (OQ460_19475).
6) N-Succinyl-2-L-amino-6-oxoheptanedioate <=> N-Succinyl-LL-2,6-diaminoheptanedioate. N-Succinyl-LL-2,6-diaminoheptanedioate + 2-Oxoglutarate <=> N-Succinyl-2-L-amino-6-oxoheptanedioate + L-Glutamate (R04475, EC 2.6.1.17). Catalysed by acetylornithine/N-succinyldiaminopimelate aminotransferase: OQ460_16885.
7) N-Succinyl-LL-2,6-diaminoheptanedioate => LL-2,6-Diaminoheptanedioate. N-Succinyl-LL-2,6-diaminoheptanedioate + H2O <=> Succinate + LL-2,6-Diaminoheptanedioate (R02734, EC 3.5.1.18). Catalysed by succinyl-diaminopimelate desuccinylase: dapE (OQ460_19500).
8) LL-2,6-Diaminoheptanedioate <=> meso-2,6-Diaminoheptanedioate (R02735, EC 5.1.1.7). Catalysed by diaminopimelate epimerase: dapF (OQ460_04390), dapF (OQ460_24780).
9) meso-2,6-Diaminoheptanedioate => L-Lysine. Reaction R00451.

Name of this pathway: Lysine biosynthesis - Pseudomonas imrae
KEGG pathway pim00300
Class: Metabolism > Amino acid metabolism

[Modules complete in this genome]
  Lysine biosynthesis, succinyl-DAP pathway, aspartate => lysine (M00016)
